Bradyrhizobium sp. McL0615
==========================

Carbohydrate-active enzymes of this genome, by CAZy family (locus or protein name [GenBank protein]).
Taxonomy ID: 3415673
Lineage: cellular organisms; Bacteria; Pseudomonadati; Pseudomonadota; Alphaproteobacteria; Hyphomicrobiales; Nitrobacteraceae; Bradyrhizobium; unclassified Bradyrhizobium
Glycoside Hydrolases (GH) in 41 proteins; GlycosylTransferases (GT) in 58 proteins; Carbohydrate Esterases (CE) in 6 proteins; Carbohydrate-Binding Modules (CBM) in 7 proteins

GH1 (2): ACPPVP_04740 [XSC10793.1]; ACPPVP_30820 [XSC07750.1]
GH3 (3): ACPPVP_24575 (NagZ) [XSC06625.1]; ACPPVP_02540 [XSC10399.1]; ACPPVP_33225 [XSC08201.1]
GH9 (1): ACPPVP_34465 [XSC08413.1]
GH13 (4): ACPPVP_18600 [XSC13369.1]; ACPPVP_07875 [XSC11373.1]; ACPPVP_10715 (TreY) [XSC11893.1]; ACPPVP_10735 (TreS) [XSC13853.1]
GH15 (1): ACPPVP_10745 [XSC11898.1]
GH16 (1): ACPPVP_04745 [XSC10794.1]
GH17 (2): ACPPVP_23825 [XSC06489.1]; ACPPVP_30815 [XSC07749.1]
GH23 (5): ACPPVP_26485 [XSC13999.1]; ACPPVP_29535 [XSC07521.1]; ACPPVP_35820 [XSC08671.1]; ACPPVP_24700 [XSC06649.1]; ACPPVP_26895 [XSC14006.1]
GH24 (1): ACPPVP_29115 [XSC07441.1]
GH65 (1): ACPPVP_07870 [XSC11372.1]
GH77 (1): ACPPVP_10740 (MalQ) [XSC11897.1]
GH79 (1): ACPPVP_07470 [XSC11306.1]
GH102 (1): ACPPVP_01235 (MltA) [XSC10155.1]
GH103 (7): ACPPVP_07485 [XSC11308.1]; ACPPVP_11350 [XSC12006.1]; ACPPVP_11200 [XSC13863.1]; ACPPVP_22185 [XSC06188.1]; ACPPVP_07480 [XSC11307.1]; ACPPVP_24465 [XSC13986.1]; ACPPVP_05960 [XSC11023.1]
GH130 (1): ACPPVP_40450 [XSC09524.1]
GH176 (1): ACPPVP_13460 [XSC12408.1]
GHnc (3): ACPPVP_35225 [XSC08559.1]; ACPPVP_20915 [XSC05947.1]; ACPPVP_06995 [XSC11219.1]
GT1 (1): ACPPVP_28625 [XSC07352.1]
GT2 (13): ACPPVP_34565 [XSC08432.1]; ACPPVP_11435 [XSC12021.1]; ACPPVP_34510 [XSC08421.1]; ACPPVP_01620 [XSC10228.1]; ACPPVP_30155 [XSC14037.1]; ACPPVP_37330 [XSC14100.1]; ACPPVP_22675 [XSC06276.1]; ACPPVP_09270 [XSC11623.1]; ACPPVP_33175 (MdoH) [XSC08191.1]; ACPPVP_37740 [XSC09024.1]; ACPPVP_34475 [XSC08415.1]; ACPPVP_34280 [XSC08379.1]; ACPPVP_34295 [XSC08380.1]
GT2+GH17 (1): ACPPVP_23835 [XSC06491.1]
GT4 (24): ACPPVP_32690 [XSC08103.1]; ACPPVP_32105 [XSC07994.1]; ACPPVP_33190 [XSC08194.1]; ACPPVP_33735 (fragment) [XSC08286.1]; ACPPVP_34275 [XSC08378.1]; ACPPVP_32505 [XSC08069.1]; ACPPVP_34260 [XSC08376.1]; ACPPVP_31970 [XSC07970.1]; ACPPVP_34220 [XSC08368.1]; ACPPVP_34560 [XSC08431.1]; ACPPVP_34355 [XSC08392.1]; ACPPVP_18595 (fragment) [XSC13368.1]; ACPPVP_34100 [XSC08345.1]; ACPPVP_40455 [XSC09525.1]; ACPPVP_35745 [XSC08657.1]; ACPPVP_34530 [XSC08425.1]; ACPPVP_32065 (fragment) [XSC14056.1]; ACPPVP_32515 [XSC08071.1]; ACPPVP_07880 [XSC11374.1]; ACPPVP_34250 (fragment) [XSC08374.1]; ACPPVP_34480 [XSC08416.1]; ACPPVP_13450 [XSC12406.1]; ACPPVP_32550 [XSC08078.1]; ACPPVP_25915 [XSC06881.1]
GT5 (1): ACPPVP_13510 (GlgA) [XSC12418.1]
GT9 (1): ACPPVP_32100 (WaaF) [XSC07993.1]
GT19 (1): ACPPVP_25010 (LpxB) [XSC13989.1]
GT20 (1): ACPPVP_02935 [XSC10471.1]
GT26 (1): ACPPVP_34555 [XSC08430.1]
GT28 (1): ACPPVP_35470 (MurG) [XSC08606.1]
GT30 (1): ACPPVP_37665 [XSC09009.1]
GT32 (1): ACPPVP_02075 [XSC10314.1]
GT35 (1): ACPPVP_40820 [XSC14133.1]
GT51 (6): ACPPVP_41925 (MtgA) [XSC09800.1]; ACPPVP_42240 [XSC09862.1]; ACPPVP_21795 [XSC06112.1]; ACPPVP_22660 (PbpC) [XSC06273.1]; ACPPVP_15145 [XSC12732.1]; ACPPVP_21790 [XSC06111.1]
GT119 (1): ACPPVP_35475 (FtsW) [XSC08607.1]
GT121 (1): ACPPVP_32085 [XSC07990.1]
GTnc (2): ACPPVP_34195 (fragment) [XSC08363.1]; ACPPVP_11760 [XSC12085.1]
CE4 (5): ACPPVP_12955 (PuuE) [XSC12310.1]; ACPPVP_27030 [XSC07083.1]; ACPPVP_01645 [XSC10233.1]; ACPPVP_21010 [XSC05966.1]; ACPPVP_27035 [XSC07084.1]
CE11 (1): ACPPVP_35435 (LpxC) [XSC08599.1]
CBM48+GH13 (4): ACPPVP_10730 (GlgB) [XSC11896.1]; ACPPVP_10720 (TreZ) [XSC11894.1]; ACPPVP_10725 (GlgX) [XSC11895.1]; ACPPVP_07885 (TreZ) [XSC11375.1]
CBM50 (1): ACPPVP_10575 [XSC11866.1]
CBM50+CBM50 (1): ACPPVP_24520 [XSC06614.1]
CBMnc (1): ACPPVP_26380 [XSC06968.1]